# beta-Lactam resistance - Pontibacillus chungwhensis
KEGG pathway pchu01501
Organism: Pontibacillus chungwhensis (Prokaryotes > Bacteria > Bacilli > Pontibacillus)
The steps and any description are KEGG's general ones. This genome's genes are matched to them by orthology.
Class: Human Diseases > Drug resistance: antimicrobial

[Interactions and regulation (reference wiring, genes placed by orthology)]
  QNI29_07155 [penP] inhibits beta-Lactam antibiotics.
  beta-Lactam antibiotics inhibits QNI29_11360 [mrcA], QNI29_16070 [pbp1b], QNI29_04590 [pbp2A] and QNI29_12855 [abcA].
  beta-Lactam antibiotics indirectly activates QNI29_05015 [oppA] group (QNI29_05015 [oppA], QNI29_05020 [oppB], QNI29_05025 [oppC], QNI29_05030 [oppD], QNI29_18305 [oppD], QNI29_05035 [oppF]).
  QNI29_05015 [oppA] group indirectly activates nagZ.

[Genes]
  nagZ (QNI29_05345): beta-N-acetylhexosaminidase [K01207; EC 3.2.1.52]
  QNI29_05015: peptide ABC transporter substrate-binding protein [K15580]
  QNI29_05020: ABC transporter permease subunit [K15581]
  QNI29_05025: ABC transporter permease [K15582]
  QNI29_05030: ABC transporter ATP-binding protein [K15583]
  QNI29_18305: ABC transporter ATP-binding protein [K15583]
  QNI29_05035: ATP-binding cassette domain-containing protein [K10823]
  QNI29_07155: serine hydrolase [K17836; EC 3.5.2.6]
  QNI29_12855: ABC transporter ATP-binding protein [K18104; EC 7.6.2.2]
  QNI29_11360: PBP1A family penicillin-binding protein [K05366; EC 2.4.99.28, 3.4.16.4]
  QNI29_16070: transglycosylase domain-containing protein [K03693]
  QNI29_04590: PBP1A family penicillin-binding protein [K12555; EC 2.4.99.28, 3.4.16.4]
